Organism: Miscanthus sinensis
Source: MsinensisCyc enzyme list, placed on PMN pathways by enzyme name (computationally predicted pathway/genome database)

Reactions in order:
1. α-D-glucose 6-phosphate <=> β-D-glucose 6-phosphate (EC 5.1.3.15; spontaneous)
   enzyme: D-glucose 6-phosphate 1-epimerase, encoded by Misin06G202700, Misin07G146500, Misin08G057300, Misin05G228400, Misin12G226300, Misin04G161700, Misin03G143000, Misin13G066900, Misin17G246900, MisinT522900, Misin07G059600, Misin16G239900, Misin11G240600, Misin11G173100
2. UDP-α-D-glucose + diphosphate <=> α-D-glucopyranose 1-phosphate + UTP + H+ (EC 2.7.7.64, 2.7.7.9)
   no enzyme is linked to this step in the database
3. β-D-fructofuranose 6-phosphate <=> α-D-glucose 6-phosphate (EC 5.3.1.9)
   enzyme: glucose-6-phosphate isomerase, encoded by Misin02G049700, Misin04G212600, Misin03G197800, MisinT358600
4. D-glucopyranose 6-phosphate <=> α-D-glucopyranose 1-phosphate (EC 5.4.2.2)
   enzyme: phosphoglucomutase, encoded by Misin07G340000, Misin05G189500, Misin04G145200, Misin04G119800, Misin01G108800, Misin03G107700, Misin02G094300, Misin03G131100, MisinT571600, Misin06G198900
5. H+ + α-D-glucopyranose 1-phosphate + ATP => ADP-α-D-glucose + diphosphate (EC 2.7.7.27)
   enzyme: glucose-1-phosphate adenylyltransferase, encoded by Misin05G201800, Misin07G329600, Misin04G155700, Misin01G090600, Misin04G090700, Misin02G079300, Misin03G134300, Misin13G083400, Misin03G068900, Misin17G255500, Misin06G208500
6. ADP-α-D-glucose + a (1→4)-α-D-glucan => ADP + a (1→4)-α-D-glucan (EC 2.4.1.21)
   enzyme: glycogen synthase, encoded by Misin18G102500, Misin11G221500, Misin08G318000, Misin07G125100, MisinT393000, Misin12G199800, Misin08G270500, Misin02G214100, Misin02G510900, Misin01G220200, Misin19G100900, Misin01G269200, Misin14G121600, Misin17G213400, Misin11G221600, Misin18G067100, Misin07G533900, Misin18G051700, Misin07G481300
7. a (1→4)-α-D-glucan => a (1,6)-α-D-glucosyl-(1,4)-α-glucan (EC 2.4.1.18)
   enzyme: 1,4-alpha-glucan branching enzyme, encoded by Misin07G352300, Misin18G276400, Misin07G215000, Misin06G182200, Misin18G276300, Misin05G197100, Misin07G305400, Misin08G152200, Misin12G068500, Misin11G070100, Misin11G070200
8. n (1,6)-α-D-glucosyl-(1,4)-α-glucan + n H2O => n maltooligosaccharide + n (1,6)-α-D-glucosyl-(1,4)-α-glucan (EC 3.2.1.68)
   enzyme: Isoamylase, encoded by Misin16G130900, Misin07G238000, Misin04G215400, Misin03G195400, Misin13G177100, Misin17G131000
9. n (1,6)-α-D-glucosyl-(1,4)-α-glucan => n amylopectin (location: chloroplast stroma)
   no enzyme is linked to this step in the database
10. ADP-α-D-glucose + n (1→4)-α-D-glucan => ADP + n α-amylose (EC 2.4.1.242)
   no enzyme is linked to this step in the database
   follows step 6
11. n α-amylose => n amylopectin (EC 2.4.1.18)
   no enzyme is linked to this step in the database
12. n amylopectin + α-amylose => n starch
   no enzyme is linked to this step in the database
   follows step 10, 9
13. sucrose + H2O => β-D-fructofuranose + D-glucopyranose (EC 3.2.1.26, 3.2.1.48)
   no enzyme is linked to this step in the database
14. D-glucopyranose + ATP => D-glucopyranose 6-phosphate + ADP + H+ (EC 2.7.1.1, 2.7.1.2)
   enzyme: hexokinase, encoded by Misin16G119000, Misin06G234300, MisinT434100, Misin07G152700, Misin06G252300, Misin05G252300, Misin05G397400, Misin12G154700, Misin05G037300, Misin05G272400, Misin13G073300, Misin17G207100, Misin17G122900, Misin06G027300, Misin17G084100, Misin11G151500, Misin16G207100, Misin16G080200
15. β-D-fructofuranose + ATP => H+ + β-D-fructofuranose 6-phosphate + ADP (EC 2.7.1.4)
   enzyme: fructokinase, encoded by Misin18G105400, MisinT228300, Misin05G336600, Misin05G358200, Misin01G154700, Misin19G101800, Misin01G154600, Misin02G150200, Misin06G334200, Misin06G355700, Misin07G212900
   follows step 13

Genes (104): Misin06G202700, Misin07G146500, Misin08G057300, Misin05G228400, Misin12G226300, Misin04G161700, Misin03G143000, Misin13G066900, Misin17G246900, MisinT522900, Misin07G059600, Misin16G239900, Misin11G240600, Misin11G173100, Misin02G049700, Misin04G212600, Misin03G197800, MisinT358600, Misin07G340000, Misin05G189500, Misin04G145200, Misin04G119800, Misin01G108800, Misin03G107700, Misin02G094300, Misin03G131100, MisinT571600, Misin06G198900, Misin05G201800, Misin07G329600, Misin04G155700, Misin01G090600, Misin04G090700, Misin02G079300, Misin03G134300, Misin13G083400, Misin03G068900, Misin17G255500, Misin06G208500, Misin18G102500, Misin11G221500, Misin08G318000, Misin07G125100, MisinT393000, Misin12G199800, Misin08G270500, Misin02G214100, Misin02G510900, Misin01G220200, Misin19G100900, Misin01G269200, Misin14G121600, Misin17G213400, Misin11G221600, Misin18G067100, Misin07G533900, Misin18G051700, Misin07G481300, Misin07G352300, Misin18G276400, Misin07G215000, Misin06G182200, Misin18G276300, Misin05G197100, Misin07G305400, Misin08G152200, Misin12G068500, Misin11G070100, Misin11G070200, Misin16G130900, Misin07G238000, Misin04G215400, Misin03G195400, Misin13G177100, Misin17G131000, Misin16G119000, Misin06G234300, MisinT434100, Misin07G152700, Misin06G252300, Misin05G252300, Misin05G397400, Misin12G154700, Misin05G037300, Misin05G272400, Misin13G073300, Misin17G207100, Misin17G122900, Misin06G027300, Misin17G084100, Misin11G151500, Misin16G207100, Misin16G080200, Misin18G105400, MisinT228300, Misin05G336600, Misin05G358200, Misin01G154700, Misin19G101800, Misin01G154600, Misin02G150200, Misin06G334200, Misin06G355700, Misin07G212900

The pathway described above is: superpathway of sucrose and starch metabolism I (non-photosynthetic tissue)

Identifier: PWYQT-4466
Sub-pathways: starch biosynthesis; sucrose degradation III (sucrose invertase)
Evidence in the reference record: computational
